N(7)-methylguanine-tRNA biosynthesis in Adineta steineri

Class: tRNA modification. Proteins placed by automatic annotation (unreviewed entries).

Member: tRNA (guanine(46)-N(7))-methyltransferase (EC 2.1.1.33). Genes: QVE165_LOCUS38049 (A0A813ZA69), QVE165_LOCUS32410 (A0A815F6U8)
  guanosine(46) in tRNA + S-adenosyl-L-methionine = N(7)-methylguanosine(46) in tRNA + S-adenosyl-L-homocysteine [RHEA:42708]
Other members. Genes: QVE165_LOCUS33866 (A0A813UKT7), QVE165_LOCUS31719 (A0A815E457)
